23S rRNA modification in Fervidicoccus fontis Kam940

Genome GCF_000258425.1 (Crenarchaeota); 1 of 12 orthologous groups present.

- RlmK, 23S rRNA G2069 N7-methylase RlmK or C1962 C5-methylase RlmI (COG1092; EC 2.1.1.264): FFONT_RS02025 (WP_148683524.1, 394 aa)
Not found in this genome: RlmE (COG0293), RlmF (COG3129), RlmH (COG1576), RlmJ (COG2961), RlmL (COG0116), RlmM (COG2933), RlmN (COG0820), RlhA (COG0826), RluA (COG0564), MrnC (COG1939), YhaM (COG3481)
